Multi-process regulation > TOR (Target Of Rapamycin) signalling > TOR kinase substrates
Coffea canephora, MapMan bin assignment (PLAZA 5.0)

Identifier: 27.10.2
Parent bin: Multi-process regulation > TOR (Target Of Rapamycin) signalling
Child terms with annotated genes: Multi-process regulation > TOR (Target Of Rapamycin) signalling > TOR kinase substrates > TOR-dependent ribosomal protein S6 kinase (S6K) (3); Multi-process regulation > TOR (Target Of Rapamycin) signalling > TOR kinase substrates > S6K-dependent protein translation regulator (MRF) (2)

Multi-process regulation > TOR (Target Of Rapamycin) signalling > TOR kinase substrates > TOR-dependent ribosomal protein S6 kinase (S6K) (3):
- Cc01_g07630
- Cc02_g05150
- Cc04_g16090

Multi-process regulation > TOR (Target Of Rapamycin) signalling > TOR kinase substrates > S6K-dependent protein translation regulator (MRF) (2):
- Cc10_g06380
- Cc04_g10670
